thiazole biosynthesis III (eukaryotes)

Organism: Musa acuminata
Source: BananaCyc enzyme list, placed on PMN pathways by enzyme name (computationally predicted pathway/genome database)

Identifier: PWY-6909
Pathway class: Thiazole Biosynthesis
Part of: superpathway of thiamine diphosphate biosynthesis III (eukaryotes)
Linked pathways: 4-methyl-5-(2-phosphooxyethyl)thiazole -> thiamine diphosphate biosynthesis IV (eukaryotes)
Evidence in the reference record: experimental
References: PMID 8790291, 18652458, 22031445

Summary (from the reference record of this pathway):
General Background Thiamin diphosphate, also known as vitamin B1, is known to play a fundamental role in energy metabolism. It is an essential cofactor for a variety of enzymes such as transketolase, pyruvate dehydrogenase, pyruvate decarboxylase, and α-ketoglutarate dehydrogenase [PMID 15326535]. Its discovery followed from the original early research on the anti-beriberi factor found in rice bran. Beriberi, a neurological disease, was particularly prevalent in Asia, where the refining of rice resulted in the removal of the thiamin-containing husk. Thiamin is synthesized de novo by microorganisms, plants and some lower eukaryotes (e.g. Plasmodium), but not by higher eukaryotes, which must obtain it through their diet. About This Pathway Thiamin phosphate is formed by the coupling of two moieties, the pyrimidine 4-amino-2-methyl-5-(diphosphomethyl)pyrimidine and the thiazole 4-methyl-5-(2-phosphooxyethyl)thiazole, which are produced by two different pathways. This pathway describes the formation of the thiazole moiety in eukaryotes. Genetic studies in Saccharomyces cerevisiae have demonstrated that THI4 is the only gene required for thiamin thiazole formation [PMID 7941734]. The donor of the sulfur incorporated in adenylated thiazole was elusive for a long time. It has been shown that THI4 promotes a very unusual chemical reaction in which it acts as a co-substrate and supplies the sulfur through an iron-dependent transfer from an internal cysteine amino acid residue (Cys-205) to the reaction product. The reaction converts Cys-205 to 2-aminoprop-2-enoate and renders THI4 inactive. Hence, THI4 represents a single-turnover (suicide) enzyme [PMID 22031445]. Insofar THI4 resembles another single-turnover enzyme, i.e. 4-amino-2-methyl-5-phosphomethylpyrimidine synthase (THI5) which is involved in the pyrimidine moiety formation in Saccharomyces cerevisiae (see 4-amino-2-methyl-5-diphosphomethylpyrimidine biosynthesis (yeast)). The protein, overexpressed in Escherichia coli, copurified with its product (adenylated thiazole) and two additional adenylated intermediates that shed light on its complex mechanism [PMID 18652458]. Similarly, in the plant Arabidopsis thaliana the multifunctional protein THI1 is sufficient for thiazole production. While it has been shown that NAD and glycine are substrates for the enzyme, the exact source of sulfur for THI1 is still not known. The THI1 protein localizes to the chloroplasts, suggesting that this part of the pathway occurs in this organelle [PMID 11575719, 18048325, 17174261, 18332905]. However, THI1 can also localize to the mitochondria [PMID 11575719], and the downstream TPK1 and TPK2 enzymes are both cytosolic in Arabidopsis [PMID 17611796], suggesting that intermediates in the vitamin B1 biosynthesis pathway may need to be transported out of organelles for thiamine diphosphate synthesis to be completed.

Reaction steps:
1. glycine + a [protein]-L-cysteine + NAD+ => 2-carboxylate-4-methyl-5-beta-(ethyl adenosine 5-diphosphate) thiazole + nicotinamide + a [protein]-2-aminoprop-2-enoate + 3 H2O + 2 H+ (EC 2.4.2.60; RXNQT-4300)
   enzyme: thiazole synthase (eucaryotic), encoded by MA02_G15890, MA04_G30490
2. 2-carboxylate-4-methyl-5-beta-(ethyl adenosine 5-diphosphate) thiazole + H2O => AMP + 4-methyl-5-(2-phosphooxyethyl)thiazole + CO2 + H+ (RXNQT-4301)
   enzyme: 4-methyl-5-(2-phosphonooxyethyl)thiazole synthase, encoded by MA02_G15890, MA04_G30490

Genes (2): MA02_G15890, MA04_G30490
